ecHepG2 (ecModels, ecHepG2): Arachidonic acid metabolism (part 2 of 4)
Organism: Homo sapiens
694 reactions and 64 genes.

reaction | equation | compartment | EC | gene rule | PMID
HMR_1067No17: (No17) | 4.6296e-05 prot_Q96CM8 [extracellular] + pmet_HMR_1067 [cytosol] → 5,6-epoxy-(8Z)-tetradecenoic acid [cytosol] + acetyl-CoA [cytosol] + AMP [cytosol] + H2O2 [cytosol] + NADH [cytosol] + PPi [cytosol] | several | - | ACSF2 | -
HMR_1067No18: (No18) | 4.6296e-05 prot_Q6P1M0 [extracellular] + pmet_HMR_1067 [cytosol] → 5,6-epoxy-(8Z)-tetradecenoic acid [cytosol] + acetyl-CoA [cytosol] + AMP [cytosol] + H2O2 [cytosol] + NADH [cytosol] + PPi [cytosol] | several | - | SLC27A4 | -
HMR_1067No19: (No19) | 1.8769e-05 prot_P42765 [extracellular] + pmet_HMR_1067 [cytosol] → 5,6-epoxy-(8Z)-tetradecenoic acid [cytosol] + acetyl-CoA [cytosol] + AMP [cytosol] + H2O2 [cytosol] + NADH [cytosol] + PPi [cytosol] | several | - | ACAA2 | -
HMR_1067No20: (No20) | 4.6296e-05 prot_Q4G176 [extracellular] + pmet_HMR_1067 [cytosol] → 5,6-epoxy-(8Z)-tetradecenoic acid [cytosol] + acetyl-CoA [cytosol] + AMP [cytosol] + H2O2 [cytosol] + NADH [cytosol] + PPi [cytosol] | several | - | ACSF3 | -
HMR_1067No21: (No21) | 8.4175e-07 prot_Q86TX2 [extracellular] + pmet_HMR_1067 [cytosol] → 5,6-epoxy-(8Z)-tetradecenoic acid [cytosol] + acetyl-CoA [cytosol] + AMP [cytosol] + H2O2 [cytosol] + NADH [cytosol] + PPi [cytosol] | several | - | ACOT1 | -
HMR_1067No22: (No22) | 4.5612e-06 prot_Q9UHK6 [extracellular] + pmet_HMR_1067 [cytosol] → 5,6-epoxy-(8Z)-tetradecenoic acid [cytosol] + acetyl-CoA [cytosol] + AMP [cytosol] + H2O2 [cytosol] + NADH [cytosol] + PPi [cytosol] | several | - | AMACR | -
HMR_1066No2: (No2) | 1.5288e-07 prot_Q99714 [extracellular] + pmet_HMR_1066 [cytosol] → 7,8-epoxy-(4Z,10Z)-hexadecadienoic acid [cytosol] + acetyl-CoA [cytosol] + AMP [cytosol] + H+ [cytosol] + H2O2 [cytosol] + NADH [cytosol] + PPi [cytosol] | several | - | HSD17B10 | -
HMR_1066No3: (No3) | 2.3837e-06 prot_P40939 [extracellular] + pmet_HMR_1066 [cytosol] → 7,8-epoxy-(4Z,10Z)-hexadecadienoic acid [cytosol] + acetyl-CoA [cytosol] + AMP [cytosol] + H+ [cytosol] + H2O2 [cytosol] + NADH [cytosol] + PPi [cytosol] | several | - | HADHA | -
HMR_1066No4: (No4) | 12.8601 prot_O15254 [extracellular] + pmet_HMR_1066 [cytosol] → 7,8-epoxy-(4Z,10Z)-hexadecadienoic acid [cytosol] + acetyl-CoA [cytosol] + AMP [cytosol] + H+ [cytosol] + H2O2 [cytosol] + NADH [cytosol] + PPi [cytosol] | several | - | ACOX3 | -
HMR_1066No5: (No5) | 8.4175e-07 prot_O00154 [extracellular] + pmet_HMR_1066 [cytosol] → 7,8-epoxy-(4Z,10Z)-hexadecadienoic acid [cytosol] + acetyl-CoA [cytosol] + AMP [cytosol] + H+ [cytosol] + H2O2 [cytosol] + NADH [cytosol] + PPi [cytosol] | several | - | ACOT7 | -
HMR_1066No6: (No6) | 1.5964e-07 prot_O14734 [extracellular] + pmet_HMR_1066 [cytosol] → 7,8-epoxy-(4Z,10Z)-hexadecadienoic acid [cytosol] + acetyl-CoA [cytosol] + AMP [cytosol] + H+ [cytosol] + H2O2 [cytosol] + NADH [cytosol] + PPi [cytosol] | several | - | ACOT8 | -
HMR_1066No7: (No7) | 8.4175e-07 prot_P49753 [extracellular] + pmet_HMR_1066 [cytosol] → 7,8-epoxy-(4Z,10Z)-hexadecadienoic acid [cytosol] + acetyl-CoA [cytosol] + AMP [cytosol] + H+ [cytosol] + H2O2 [cytosol] + NADH [cytosol] + PPi [cytosol] | several | - | ACOT2 | -
HMR_1066No8: (No8) | 4.9017e-08 prot_P30084 [extracellular] + pmet_HMR_1066 [cytosol] → 7,8-epoxy-(4Z,10Z)-hexadecadienoic acid [cytosol] + acetyl-CoA [cytosol] + AMP [cytosol] + H+ [cytosol] + H2O2 [cytosol] + NADH [cytosol] + PPi [cytosol] | several | - | ECHS1 | -
HMR_1066No9: (No9) | 4.6296e-05 prot_Q6PCB7 [extracellular] + pmet_HMR_1066 [cytosol] → 7,8-epoxy-(4Z,10Z)-hexadecadienoic acid [cytosol] + acetyl-CoA [cytosol] + AMP [cytosol] + H+ [cytosol] + H2O2 [cytosol] + NADH [cytosol] + PPi [cytosol] | several | - | SLC27A1 | -
HMR_1066No10: (No10) | 1.4172e-06 prot_P51659 [extracellular] + pmet_HMR_1066 [cytosol] → 7,8-epoxy-(4Z,10Z)-hexadecadienoic acid [cytosol] + acetyl-CoA [cytosol] + AMP [cytosol] + H+ [cytosol] + H2O2 [cytosol] + NADH [cytosol] + PPi [cytosol] | several | - | HSD17B4 | -
HMR_1066No11: (No11) | 1.8769e-05 prot_P55084 [extracellular] + pmet_HMR_1066 [cytosol] → 7,8-epoxy-(4Z,10Z)-hexadecadienoic acid [cytosol] + acetyl-CoA [cytosol] + AMP [cytosol] + H+ [cytosol] + H2O2 [cytosol] + NADH [cytosol] + PPi [cytosol] | several | - | HADHB | -
HMR_1066No12: (No12) | 1.5288e-07 prot_Q16836 [extracellular] + pmet_HMR_1066 [cytosol] → 7,8-epoxy-(4Z,10Z)-hexadecadienoic acid [cytosol] + acetyl-CoA [cytosol] + AMP [cytosol] + H+ [cytosol] + H2O2 [cytosol] + NADH [cytosol] + PPi [cytosol] | several | - | HADH | -
HMR_1066No13: (No13) | 0.0095785 prot_O14975 [extracellular] + pmet_HMR_1066 [cytosol] → 7,8-epoxy-(4Z,10Z)-hexadecadienoic acid [cytosol] + acetyl-CoA [cytosol] + AMP [cytosol] + H+ [cytosol] + H2O2 [cytosol] + NADH [cytosol] + PPi [cytosol] | several | - | SLC27A2 | -
HMR_1066No14: (No14) | 4.6296e-05 prot_Q5K4L6 [extracellular] + pmet_HMR_1066 [cytosol] → 7,8-epoxy-(4Z,10Z)-hexadecadienoic acid [cytosol] + acetyl-CoA [cytosol] + AMP [cytosol] + H+ [cytosol] + H2O2 [cytosol] + NADH [cytosol] + PPi [cytosol] | several | - | SLC27A3 | -
HMR_1066No15: (No15) | 4.6296e-05 prot_Q4L235 [extracellular] + pmet_HMR_1066 [cytosol] → 7,8-epoxy-(4Z,10Z)-hexadecadienoic acid [cytosol] + acetyl-CoA [cytosol] + AMP [cytosol] + H+ [cytosol] + H2O2 [cytosol] + NADH [cytosol] + PPi [cytosol] | several | - | AASDH | -
HMR_1066No16: (No16) | 12.8601 prot_Q15067 [extracellular] + pmet_HMR_1066 [cytosol] → 7,8-epoxy-(4Z,10Z)-hexadecadienoic acid [cytosol] + acetyl-CoA [cytosol] + AMP [cytosol] + H+ [cytosol] + H2O2 [cytosol] + NADH [cytosol] + PPi [cytosol] | several | - | ACOX1 | -
HMR_1066No17: (No17) | 4.6296e-05 prot_Q96CM8 [extracellular] + pmet_HMR_1066 [cytosol] → 7,8-epoxy-(4Z,10Z)-hexadecadienoic acid [cytosol] + acetyl-CoA [cytosol] + AMP [cytosol] + H+ [cytosol] + H2O2 [cytosol] + NADH [cytosol] + PPi [cytosol] | several | - | ACSF2 | -
HMR_1066No18: (No18) | 4.6296e-05 prot_Q6P1M0 [extracellular] + pmet_HMR_1066 [cytosol] → 7,8-epoxy-(4Z,10Z)-hexadecadienoic acid [cytosol] + acetyl-CoA [cytosol] + AMP [cytosol] + H+ [cytosol] + H2O2 [cytosol] + NADH [cytosol] + PPi [cytosol] | several | - | SLC27A4 | -
HMR_1066No19: (No19) | 1.8769e-05 prot_P42765 [extracellular] + pmet_HMR_1066 [cytosol] → 7,8-epoxy-(4Z,10Z)-hexadecadienoic acid [cytosol] + acetyl-CoA [cytosol] + AMP [cytosol] + H+ [cytosol] + H2O2 [cytosol] + NADH [cytosol] + PPi [cytosol] | several | - | ACAA2 | -
HMR_1066No20: (No20) | 4.6296e-05 prot_Q4G176 [extracellular] + pmet_HMR_1066 [cytosol] → 7,8-epoxy-(4Z,10Z)-hexadecadienoic acid [cytosol] + acetyl-CoA [cytosol] + AMP [cytosol] + H+ [cytosol] + H2O2 [cytosol] + NADH [cytosol] + PPi [cytosol] | several | - | ACSF3 | -
HMR_1066No21: (No21) | 8.4175e-07 prot_Q86TX2 [extracellular] + pmet_HMR_1066 [cytosol] → 7,8-epoxy-(4Z,10Z)-hexadecadienoic acid [cytosol] + acetyl-CoA [cytosol] + AMP [cytosol] + H+ [cytosol] + H2O2 [cytosol] + NADH [cytosol] + PPi [cytosol] | several | - | ACOT1 | -
HMR_1066No22: (No22) | 4.5612e-06 prot_Q9UHK6 [extracellular] + pmet_HMR_1066 [cytosol] → 7,8-epoxy-(4Z,10Z)-hexadecadienoic acid [cytosol] + acetyl-CoA [cytosol] + AMP [cytosol] + H+ [cytosol] + H2O2 [cytosol] + NADH [cytosol] + PPi [cytosol] | several | - | AMACR | -
HMR_1065No2: (No2) | 1.5288e-07 prot_Q99714 [extracellular] + pmet_HMR_1065 [cytosol] → 9,10-epoxy-(6Z,12Z)-octadecadienoic acid [cytosol] + acetyl-CoA [cytosol] + AMP [cytosol] + H2O2 [cytosol] + NADH [cytosol] + PPi [cytosol] | several | - | HSD17B10 | -
HMR_1065No3: (No3) | 2.3837e-06 prot_P40939 [extracellular] + pmet_HMR_1065 [cytosol] → 9,10-epoxy-(6Z,12Z)-octadecadienoic acid [cytosol] + acetyl-CoA [cytosol] + AMP [cytosol] + H2O2 [cytosol] + NADH [cytosol] + PPi [cytosol] | several | - | HADHA | -
HMR_1065No4: (No4) | 12.8601 prot_O15254 [extracellular] + pmet_HMR_1065 [cytosol] → 9,10-epoxy-(6Z,12Z)-octadecadienoic acid [cytosol] + acetyl-CoA [cytosol] + AMP [cytosol] + H2O2 [cytosol] + NADH [cytosol] + PPi [cytosol] | several | - | ACOX3 | -
HMR_1065No5: (No5) | 8.4175e-07 prot_O00154 [extracellular] + pmet_HMR_1065 [cytosol] → 9,10-epoxy-(6Z,12Z)-octadecadienoic acid [cytosol] + acetyl-CoA [cytosol] + AMP [cytosol] + H2O2 [cytosol] + NADH [cytosol] + PPi [cytosol] | several | - | ACOT7 | -
HMR_1065No6: (No6) | pmet_HMR_1065 [cytosol] + 1.5964e-07 prot_O14734 [extracellular] → 9,10-epoxy-(6Z,12Z)-octadecadienoic acid [cytosol] + acetyl-CoA [cytosol] + AMP [cytosol] + H2O2 [cytosol] + NADH [cytosol] + PPi [cytosol] | several | - | ACOT8 | -
HMR_1065No7: (No7) | 8.4175e-07 prot_P49753 [extracellular] + pmet_HMR_1065 [cytosol] → 9,10-epoxy-(6Z,12Z)-octadecadienoic acid [cytosol] + acetyl-CoA [cytosol] + AMP [cytosol] + H2O2 [cytosol] + NADH [cytosol] + PPi [cytosol] | several | - | ACOT2 | -
HMR_1065No8: (No8) | 4.9017e-08 prot_P30084 [extracellular] + pmet_HMR_1065 [cytosol] → 9,10-epoxy-(6Z,12Z)-octadecadienoic acid [cytosol] + acetyl-CoA [cytosol] + AMP [cytosol] + H2O2 [cytosol] + NADH [cytosol] + PPi [cytosol] | several | - | ECHS1 | -
HMR_1065No9: (No9) | pmet_HMR_1065 [cytosol] + 4.6296e-05 prot_Q6PCB7 [extracellular] → 9,10-epoxy-(6Z,12Z)-octadecadienoic acid [cytosol] + acetyl-CoA [cytosol] + AMP [cytosol] + H2O2 [cytosol] + NADH [cytosol] + PPi [cytosol] | several | - | SLC27A1 | -
HMR_1065No10: (No10) | 1.4172e-06 prot_P51659 [extracellular] + pmet_HMR_1065 [cytosol] → 9,10-epoxy-(6Z,12Z)-octadecadienoic acid [cytosol] + acetyl-CoA [cytosol] + AMP [cytosol] + H2O2 [cytosol] + NADH [cytosol] + PPi [cytosol] | several | - | HSD17B4 | -
HMR_1065No11: (No11) | 1.8769e-05 prot_P55084 [extracellular] + pmet_HMR_1065 [cytosol] → 9,10-epoxy-(6Z,12Z)-octadecadienoic acid [cytosol] + acetyl-CoA [cytosol] + AMP [cytosol] + H2O2 [cytosol] + NADH [cytosol] + PPi [cytosol] | several | - | HADHB | -
HMR_1065No12: (No12) | 1.5288e-07 prot_Q16836 [extracellular] + pmet_HMR_1065 [cytosol] → 9,10-epoxy-(6Z,12Z)-octadecadienoic acid [cytosol] + acetyl-CoA [cytosol] + AMP [cytosol] + H2O2 [cytosol] + NADH [cytosol] + PPi [cytosol] | several | - | HADH | -
HMR_1065No13: (No13) | 0.0095785 prot_O14975 [extracellular] + pmet_HMR_1065 [cytosol] → 9,10-epoxy-(6Z,12Z)-octadecadienoic acid [cytosol] + acetyl-CoA [cytosol] + AMP [cytosol] + H2O2 [cytosol] + NADH [cytosol] + PPi [cytosol] | several | - | SLC27A2 | -
HMR_1065No14: (No14) | pmet_HMR_1065 [cytosol] + 4.6296e-05 prot_Q5K4L6 [extracellular] → 9,10-epoxy-(6Z,12Z)-octadecadienoic acid [cytosol] + acetyl-CoA [cytosol] + AMP [cytosol] + H2O2 [cytosol] + NADH [cytosol] + PPi [cytosol] | several | - | SLC27A3 | -
HMR_1065No15: (No15) | pmet_HMR_1065 [cytosol] + 4.6296e-05 prot_Q4L235 [extracellular] → 9,10-epoxy-(6Z,12Z)-octadecadienoic acid [cytosol] + acetyl-CoA [cytosol] + AMP [cytosol] + H2O2 [cytosol] + NADH [cytosol] + PPi [cytosol] | several | - | AASDH | -
HMR_1065No16: (No16) | 12.8601 prot_Q15067 [extracellular] + pmet_HMR_1065 [cytosol] → 9,10-epoxy-(6Z,12Z)-octadecadienoic acid [cytosol] + acetyl-CoA [cytosol] + AMP [cytosol] + H2O2 [cytosol] + NADH [cytosol] + PPi [cytosol] | several | - | ACOX1 | -
HMR_1065No17: (No17) | pmet_HMR_1065 [cytosol] + 4.6296e-05 prot_Q96CM8 [extracellular] → 9,10-epoxy-(6Z,12Z)-octadecadienoic acid [cytosol] + acetyl-CoA [cytosol] + AMP [cytosol] + H2O2 [cytosol] + NADH [cytosol] + PPi [cytosol] | several | - | ACSF2 | -
HMR_1065No18: (No18) | pmet_HMR_1065 [cytosol] + 4.6296e-05 prot_Q6P1M0 [extracellular] → 9,10-epoxy-(6Z,12Z)-octadecadienoic acid [cytosol] + acetyl-CoA [cytosol] + AMP [cytosol] + H2O2 [cytosol] + NADH [cytosol] + PPi [cytosol] | several | - | SLC27A4 | -
HMR_1065No19: (No19) | 1.8769e-05 prot_P42765 [extracellular] + pmet_HMR_1065 [cytosol] → 9,10-epoxy-(6Z,12Z)-octadecadienoic acid [cytosol] + acetyl-CoA [cytosol] + AMP [cytosol] + H2O2 [cytosol] + NADH [cytosol] + PPi [cytosol] | several | - | ACAA2 | -
HMR_1065No20: (No20) | pmet_HMR_1065 [cytosol] + 4.6296e-05 prot_Q4G176 [extracellular] → 9,10-epoxy-(6Z,12Z)-octadecadienoic acid [cytosol] + acetyl-CoA [cytosol] + AMP [cytosol] + H2O2 [cytosol] + NADH [cytosol] + PPi [cytosol] | several | - | ACSF3 | -
HMR_1065No21: (No21) | 8.4175e-07 prot_Q86TX2 [extracellular] + pmet_HMR_1065 [cytosol] → 9,10-epoxy-(6Z,12Z)-octadecadienoic acid [cytosol] + acetyl-CoA [cytosol] + AMP [cytosol] + H2O2 [cytosol] + NADH [cytosol] + PPi [cytosol] | several | - | ACOT1 | -
HMR_1065No22: (No22) | pmet_HMR_1065 [cytosol] + 4.5612e-06 prot_Q9UHK6 [extracellular] → 9,10-epoxy-(6Z,12Z)-octadecadienoic acid [cytosol] + acetyl-CoA [cytosol] + AMP [cytosol] + H2O2 [cytosol] + NADH [cytosol] + PPi [cytosol] | several | - | AMACR | -
HMR_0950No2: (No2) | 2.1786e-05 prot_P20815 [extracellular] + pmet_HMR_0950 [cytosol] → 11,12-EET [cytosol] + H2O [cytosol] + NADP+ [cytosol] | several | - | CYP3A5 | -
HMR_0950No3: (No3) | 5.3163e-06 prot_P11511 [extracellular] + pmet_HMR_0950 [cytosol] → 11,12-EET [cytosol] + H2O [cytosol] + NADP+ [cytosol] | several | - | CYP19A1 | -
HMR_0950No4: (No4) | 2.1786e-05 prot_P04798 [extracellular] + pmet_HMR_0950 [cytosol] → 11,12-EET [cytosol] + H2O [cytosol] + NADP+ [cytosol] | several | - | CYP1A1 | -
HMR_0950No5: (No5) | 2.1786e-05 prot_P24462 [extracellular] + pmet_HMR_0950 [cytosol] → 11,12-EET [cytosol] + H2O [cytosol] + NADP+ [cytosol] | several | - | CYP3A7 | -
HMR_0950No6: (No6) | 2.1786e-05 prot_Q96SQ9 [extracellular] + pmet_HMR_0950 [cytosol] → 11,12-EET [cytosol] + H2O [cytosol] + NADP+ [cytosol] | several | - | CYP2S1 | -
HMR_0950No7: (No7) | 0.0006065 prot_Q9HBI6 [extracellular] + pmet_HMR_0950 [cytosol] → 11,12-EET [cytosol] + H2O [cytosol] + NADP+ [cytosol] | several | - | CYP4F11 | -
HMR_0950No8: (No8) | 2.1786e-05 prot_Q9HCS2 [extracellular] + pmet_HMR_0950 [cytosol] → 11,12-EET [cytosol] + H2O [cytosol] + NADP+ [cytosol] | several | - | CYP4F12 | -
arm_HMR_0951: (arm) | arachidonate + FADH2 + O2 → pmet_HMR_0951 | cytosol | - | CYP2D6 or CYP3A5 or CYP19A1 or CYP1A1 or CYP3A7 or CYP2S1 or CYP4F11 or CYP4F12 | -
HMR_0951No1: (No1) | 2.2694e-06 prot_P10635 [extracellular] + pmet_HMR_0951 [cytosol] → 11,12-EET [cytosol] + FAD [cytosol] + H2O [cytosol] | several | - | CYP2D6 | -
HMR_0951No2: (No2) | 2.2694e-06 prot_P20815 [extracellular] + pmet_HMR_0951 [cytosol] → 11,12-EET [cytosol] + FAD [cytosol] + H2O [cytosol] | several | - | CYP3A5 | -
HMR_0951No3: (No3) | 5.3163e-06 prot_P11511 [extracellular] + pmet_HMR_0951 [cytosol] → 11,12-EET [cytosol] + FAD [cytosol] + H2O [cytosol] | several | - | CYP19A1 | -
HMR_0951No4: (No4) | 2.2694e-06 prot_P04798 [extracellular] + pmet_HMR_0951 [cytosol] → 11,12-EET [cytosol] + FAD [cytosol] + H2O [cytosol] | several | - | CYP1A1 | -
HMR_0951No5: (No5) | 2.2694e-06 prot_P24462 [extracellular] + pmet_HMR_0951 [cytosol] → 11,12-EET [cytosol] + FAD [cytosol] + H2O [cytosol] | several | - | CYP3A7 | -
HMR_0951No6: (No6) | 2.2694e-06 prot_Q96SQ9 [extracellular] + pmet_HMR_0951 [cytosol] → 11,12-EET [cytosol] + FAD [cytosol] + H2O [cytosol] | several | - | CYP2S1 | -
HMR_0951No7: (No7) | 0.0006065 prot_Q9HBI6 [extracellular] + pmet_HMR_0951 [cytosol] → 11,12-EET [cytosol] + FAD [cytosol] + H2O [cytosol] | several | - | CYP4F11 | -
HMR_0951No8: (No8) | 2.2694e-06 prot_Q9HCS2 [extracellular] + pmet_HMR_0951 [cytosol] → 11,12-EET [cytosol] + FAD [cytosol] + H2O [cytosol] | several | - | CYP4F12 | -
arm_HMR_0954: (arm) | arachidonate + H+ + NADPH + O2 → pmet_HMR_0954 | cytosol | - | CYP2D6 or CYP3A5 or CYP19A1 or CYP1A1 or CYP3A7 or CYP2S1 or CYP4F11 or CYP4F12 | -
HMR_0954No1: (No1) | 2.1786e-05 prot_P10635 [extracellular] + pmet_HMR_0954 [cytosol] → 14,15-EET [cytosol] + H2O [cytosol] + NADP+ [cytosol] | several | - | CYP2D6 | -
arm_HMR_0957: (arm) | 14,15-EET + H2O → pmet_HMR_0957 | cytosol | - | EPHX2 or EPHX1 | -
HMR_0957No1: (No1) | 5.5556e-05 prot_P34913 [extracellular] + pmet_HMR_0957 [cytosol] → 14,15-DHET [cytosol] | several | - | EPHX2 | -
HMR_0957No2: (No2) | 0.00020745 prot_P07099 [extracellular] + pmet_HMR_0957 [cytosol] → 14,15-DHET [cytosol] | several | - | EPHX1 | -
arm_HMR_1068: (arm) | 14,15-EET + ATP + CoA + H+ + 2 H2O + NAD+ + O2 → pmet_HMR_1068 | cytosol | - | ACAA1 or HSD17B10 or HADHA or ACOX3 or ACOT7 or ACOT8 or ACOT2 or ECHS1 or SLC27A1 or HSD17B4 or HADHB or HADH or SLC27A2 or SLC27A3 or AASDH or ACOX1 or ACSF2 or SLC27A4 or ACAA2 or ACSF3 or ACOT1 or AMACR | -
HMR_1068No1: (No1) | 1.8769e-05 prot_P09110 [extracellular] + pmet_HMR_1068 [cytosol] → 12,13-epoxy-(6Z,9Z)-octadecadienoic acid [cytosol] + acetyl-CoA [cytosol] + AMP [cytosol] + H2O2 [cytosol] + NADH [cytosol] + PPi [cytosol] | several | - | ACAA1 | -
arm_HMR_1069: (arm) | 12,13-epoxy-(6Z,9Z)-octadecadienoic acid + ATP + CoA + 2 H2O + NAD+ + O2 → pmet_HMR_1069 | cytosol | - | ACAA1 or HSD17B10 or HADHA or ACOX3 or ACOT7 or ACOT8 or ACOT2 or ECHS1 or SLC27A1 or HSD17B4 or HADHB or HADH or SLC27A2 or SLC27A3 or AASDH or ACOX1 or ACSF2 or SLC27A4 or ACAA2 or ACSF3 or ACOT1 or AMACR | -
HMR_1069No1: (No1) | 1.8769e-05 prot_P09110 [extracellular] + pmet_HMR_1069 [cytosol] → 10,11-epoxy-(4Z,7Z)-hexadecadienoic acid [cytosol] + acetyl-CoA [cytosol] + AMP [cytosol] + H+ [cytosol] + H2O2 [cytosol] + NADH [cytosol] + PPi [cytosol] | several | - | ACAA1 | -
arm_HMR_1070: (arm) | 10,11-epoxy-(4Z,7Z)-hexadecadienoic acid + ATP + CoA + H+ + 2 H2O + NAD+ + O2 → pmet_HMR_1070 | cytosol | - | ACAA1 or HSD17B10 or HADHA or ACOX3 or ACOT7 or ACOT8 or ACOT2 or ECHS1 or SLC27A1 or HSD17B4 or HADHB or HADH or SLC27A2 or SLC27A3 or AASDH or ACOX1 or ACSF2 or SLC27A4 or ACAA2 or ACSF3 or ACOT1 or AMACR | -
HMR_1070No1: (No1) | 1.8769e-05 prot_P09110 [extracellular] + pmet_HMR_1070 [cytosol] → 8,9-epoxy-(5Z)-tetradecenoic acid [cytosol] + acetyl-CoA [cytosol] + AMP [cytosol] + H2O2 [cytosol] + NADH [cytosol] + PPi [cytosol] | several | - | ACAA1 | -
HMR_1070No2: (No2) | 1.5288e-07 prot_Q99714 [extracellular] + pmet_HMR_1070 [cytosol] → 8,9-epoxy-(5Z)-tetradecenoic acid [cytosol] + acetyl-CoA [cytosol] + AMP [cytosol] + H2O2 [cytosol] + NADH [cytosol] + PPi [cytosol] | several | - | HSD17B10 | -
HMR_1070No3: (No3) | 2.3837e-06 prot_P40939 [extracellular] + pmet_HMR_1070 [cytosol] → 8,9-epoxy-(5Z)-tetradecenoic acid [cytosol] + acetyl-CoA [cytosol] + AMP [cytosol] + H2O2 [cytosol] + NADH [cytosol] + PPi [cytosol] | several | - | HADHA | -
HMR_1070No4: (No4) | 12.8601 prot_O15254 [extracellular] + pmet_HMR_1070 [cytosol] → 8,9-epoxy-(5Z)-tetradecenoic acid [cytosol] + acetyl-CoA [cytosol] + AMP [cytosol] + H2O2 [cytosol] + NADH [cytosol] + PPi [cytosol] | several | - | ACOX3 | -
HMR_1070No5: (No5) | 8.4175e-07 prot_O00154 [extracellular] + pmet_HMR_1070 [cytosol] → 8,9-epoxy-(5Z)-tetradecenoic acid [cytosol] + acetyl-CoA [cytosol] + AMP [cytosol] + H2O2 [cytosol] + NADH [cytosol] + PPi [cytosol] | several | - | ACOT7 | -
HMR_1070No6: (No6) | 1.5964e-07 prot_O14734 [extracellular] + pmet_HMR_1070 [cytosol] → 8,9-epoxy-(5Z)-tetradecenoic acid [cytosol] + acetyl-CoA [cytosol] + AMP [cytosol] + H2O2 [cytosol] + NADH [cytosol] + PPi [cytosol] | several | - | ACOT8 | -
HMR_1070No7: (No7) | 8.4175e-07 prot_P49753 [extracellular] + pmet_HMR_1070 [cytosol] → 8,9-epoxy-(5Z)-tetradecenoic acid [cytosol] + acetyl-CoA [cytosol] + AMP [cytosol] + H2O2 [cytosol] + NADH [cytosol] + PPi [cytosol] | several | - | ACOT2 | -
HMR_1070No8: (No8) | 4.9017e-08 prot_P30084 [extracellular] + pmet_HMR_1070 [cytosol] → 8,9-epoxy-(5Z)-tetradecenoic acid [cytosol] + acetyl-CoA [cytosol] + AMP [cytosol] + H2O2 [cytosol] + NADH [cytosol] + PPi [cytosol] | several | - | ECHS1 | -
HMR_1070No9: (No9) | 4.6296e-05 prot_Q6PCB7 [extracellular] + pmet_HMR_1070 [cytosol] → 8,9-epoxy-(5Z)-tetradecenoic acid [cytosol] + acetyl-CoA [cytosol] + AMP [cytosol] + H2O2 [cytosol] + NADH [cytosol] + PPi [cytosol] | several | - | SLC27A1 | -
HMR_1070No10: (No10) | 1.4172e-06 prot_P51659 [extracellular] + pmet_HMR_1070 [cytosol] → 8,9-epoxy-(5Z)-tetradecenoic acid [cytosol] + acetyl-CoA [cytosol] + AMP [cytosol] + H2O2 [cytosol] + NADH [cytosol] + PPi [cytosol] | several | - | HSD17B4 | -
HMR_1070No11: (No11) | 1.8769e-05 prot_P55084 [extracellular] + pmet_HMR_1070 [cytosol] → 8,9-epoxy-(5Z)-tetradecenoic acid [cytosol] + acetyl-CoA [cytosol] + AMP [cytosol] + H2O2 [cytosol] + NADH [cytosol] + PPi [cytosol] | several | - | HADHB | -
HMR_1070No12: (No12) | 1.5288e-07 prot_Q16836 [extracellular] + pmet_HMR_1070 [cytosol] → 8,9-epoxy-(5Z)-tetradecenoic acid [cytosol] + acetyl-CoA [cytosol] + AMP [cytosol] + H2O2 [cytosol] + NADH [cytosol] + PPi [cytosol] | several | - | HADH | -
HMR_1070No13: (No13) | 0.0095785 prot_O14975 [extracellular] + pmet_HMR_1070 [cytosol] → 8,9-epoxy-(5Z)-tetradecenoic acid [cytosol] + acetyl-CoA [cytosol] + AMP [cytosol] + H2O2 [cytosol] + NADH [cytosol] + PPi [cytosol] | several | - | SLC27A2 | -
HMR_1070No14: (No14) | 4.6296e-05 prot_Q5K4L6 [extracellular] + pmet_HMR_1070 [cytosol] → 8,9-epoxy-(5Z)-tetradecenoic acid [cytosol] + acetyl-CoA [cytosol] + AMP [cytosol] + H2O2 [cytosol] + NADH [cytosol] + PPi [cytosol] | several | - | SLC27A3 | -
HMR_1070No15: (No15) | 4.6296e-05 prot_Q4L235 [extracellular] + pmet_HMR_1070 [cytosol] → 8,9-epoxy-(5Z)-tetradecenoic acid [cytosol] + acetyl-CoA [cytosol] + AMP [cytosol] + H2O2 [cytosol] + NADH [cytosol] + PPi [cytosol] | several | - | AASDH | -
HMR_1070No16: (No16) | 12.8601 prot_Q15067 [extracellular] + pmet_HMR_1070 [cytosol] → 8,9-epoxy-(5Z)-tetradecenoic acid [cytosol] + acetyl-CoA [cytosol] + AMP [cytosol] + H2O2 [cytosol] + NADH [cytosol] + PPi [cytosol] | several | - | ACOX1 | -
HMR_1070No17: (No17) | 4.6296e-05 prot_Q96CM8 [extracellular] + pmet_HMR_1070 [cytosol] → 8,9-epoxy-(5Z)-tetradecenoic acid [cytosol] + acetyl-CoA [cytosol] + AMP [cytosol] + H2O2 [cytosol] + NADH [cytosol] + PPi [cytosol] | several | - | ACSF2 | -
HMR_1070No18: (No18) | 4.6296e-05 prot_Q6P1M0 [extracellular] + pmet_HMR_1070 [cytosol] → 8,9-epoxy-(5Z)-tetradecenoic acid [cytosol] + acetyl-CoA [cytosol] + AMP [cytosol] + H2O2 [cytosol] + NADH [cytosol] + PPi [cytosol] | several | - | SLC27A4 | -
HMR_1070No19: (No19) | 1.8769e-05 prot_P42765 [extracellular] + pmet_HMR_1070 [cytosol] → 8,9-epoxy-(5Z)-tetradecenoic acid [cytosol] + acetyl-CoA [cytosol] + AMP [cytosol] + H2O2 [cytosol] + NADH [cytosol] + PPi [cytosol] | several | - | ACAA2 | -
HMR_1070No20: (No20) | 4.6296e-05 prot_Q4G176 [extracellular] + pmet_HMR_1070 [cytosol] → 8,9-epoxy-(5Z)-tetradecenoic acid [cytosol] + acetyl-CoA [cytosol] + AMP [cytosol] + H2O2 [cytosol] + NADH [cytosol] + PPi [cytosol] | several | - | ACSF3 | -
HMR_1070No21: (No21) | 8.4175e-07 prot_Q86TX2 [extracellular] + pmet_HMR_1070 [cytosol] → 8,9-epoxy-(5Z)-tetradecenoic acid [cytosol] + acetyl-CoA [cytosol] + AMP [cytosol] + H2O2 [cytosol] + NADH [cytosol] + PPi [cytosol] | several | - | ACOT1 | -
HMR_1070No22: (No22) | 4.5612e-06 prot_Q9UHK6 [extracellular] + pmet_HMR_1070 [cytosol] → 8,9-epoxy-(5Z)-tetradecenoic acid [cytosol] + acetyl-CoA [cytosol] + AMP [cytosol] + H2O2 [cytosol] + NADH [cytosol] + PPi [cytosol] | several | - | AMACR | -
HMR_1069No2: (No2) | 1.5288e-07 prot_Q99714 [extracellular] + pmet_HMR_1069 [cytosol] → 10,11-epoxy-(4Z,7Z)-hexadecadienoic acid [cytosol] + acetyl-CoA [cytosol] + AMP [cytosol] + H+ [cytosol] + H2O2 [cytosol] + NADH [cytosol] + PPi [cytosol] | several | - | HSD17B10 | -
HMR_1069No3: (No3) | 2.3837e-06 prot_P40939 [extracellular] + pmet_HMR_1069 [cytosol] → 10,11-epoxy-(4Z,7Z)-hexadecadienoic acid [cytosol] + acetyl-CoA [cytosol] + AMP [cytosol] + H+ [cytosol] + H2O2 [cytosol] + NADH [cytosol] + PPi [cytosol] | several | - | HADHA | -
HMR_1069No4: (No4) | 12.8601 prot_O15254 [extracellular] + pmet_HMR_1069 [cytosol] → 10,11-epoxy-(4Z,7Z)-hexadecadienoic acid [cytosol] + acetyl-CoA [cytosol] + AMP [cytosol] + H+ [cytosol] + H2O2 [cytosol] + NADH [cytosol] + PPi [cytosol] | several | - | ACOX3 | -
HMR_1069No5: (No5) | 8.4175e-07 prot_O00154 [extracellular] + pmet_HMR_1069 [cytosol] → 10,11-epoxy-(4Z,7Z)-hexadecadienoic acid [cytosol] + acetyl-CoA [cytosol] + AMP [cytosol] + H+ [cytosol] + H2O2 [cytosol] + NADH [cytosol] + PPi [cytosol] | several | - | ACOT7 | -
HMR_1069No6: (No6) | 1.5964e-07 prot_O14734 [extracellular] + pmet_HMR_1069 [cytosol] → 10,11-epoxy-(4Z,7Z)-hexadecadienoic acid [cytosol] + acetyl-CoA [cytosol] + AMP [cytosol] + H+ [cytosol] + H2O2 [cytosol] + NADH [cytosol] + PPi [cytosol] | several | - | ACOT8 | -
HMR_1069No7: (No7) | 8.4175e-07 prot_P49753 [extracellular] + pmet_HMR_1069 [cytosol] → 10,11-epoxy-(4Z,7Z)-hexadecadienoic acid [cytosol] + acetyl-CoA [cytosol] + AMP [cytosol] + H+ [cytosol] + H2O2 [cytosol] + NADH [cytosol] + PPi [cytosol] | several | - | ACOT2 | -
HMR_1069No8: (No8) | 4.9017e-08 prot_P30084 [extracellular] + pmet_HMR_1069 [cytosol] → 10,11-epoxy-(4Z,7Z)-hexadecadienoic acid [cytosol] + acetyl-CoA [cytosol] + AMP [cytosol] + H+ [cytosol] + H2O2 [cytosol] + NADH [cytosol] + PPi [cytosol] | several | - | ECHS1 | -
HMR_1069No9: (No9) | 4.6296e-05 prot_Q6PCB7 [extracellular] + pmet_HMR_1069 [cytosol] → 10,11-epoxy-(4Z,7Z)-hexadecadienoic acid [cytosol] + acetyl-CoA [cytosol] + AMP [cytosol] + H+ [cytosol] + H2O2 [cytosol] + NADH [cytosol] + PPi [cytosol] | several | - | SLC27A1 | -
HMR_1069No10: (No10) | 1.4172e-06 prot_P51659 [extracellular] + pmet_HMR_1069 [cytosol] → 10,11-epoxy-(4Z,7Z)-hexadecadienoic acid [cytosol] + acetyl-CoA [cytosol] + AMP [cytosol] + H+ [cytosol] + H2O2 [cytosol] + NADH [cytosol] + PPi [cytosol] | several | - | HSD17B4 | -
HMR_1069No11: (No11) | 1.8769e-05 prot_P55084 [extracellular] + pmet_HMR_1069 [cytosol] → 10,11-epoxy-(4Z,7Z)-hexadecadienoic acid [cytosol] + acetyl-CoA [cytosol] + AMP [cytosol] + H+ [cytosol] + H2O2 [cytosol] + NADH [cytosol] + PPi [cytosol] | several | - | HADHB | -
HMR_1069No12: (No12) | 1.5288e-07 prot_Q16836 [extracellular] + pmet_HMR_1069 [cytosol] → 10,11-epoxy-(4Z,7Z)-hexadecadienoic acid [cytosol] + acetyl-CoA [cytosol] + AMP [cytosol] + H+ [cytosol] + H2O2 [cytosol] + NADH [cytosol] + PPi [cytosol] | several | - | HADH | -
HMR_1069No13: (No13) | 0.0095785 prot_O14975 [extracellular] + pmet_HMR_1069 [cytosol] → 10,11-epoxy-(4Z,7Z)-hexadecadienoic acid [cytosol] + acetyl-CoA [cytosol] + AMP [cytosol] + H+ [cytosol] + H2O2 [cytosol] + NADH [cytosol] + PPi [cytosol] | several | - | SLC27A2 | -
HMR_1069No14: (No14) | 4.6296e-05 prot_Q5K4L6 [extracellular] + pmet_HMR_1069 [cytosol] → 10,11-epoxy-(4Z,7Z)-hexadecadienoic acid [cytosol] + acetyl-CoA [cytosol] + AMP [cytosol] + H+ [cytosol] + H2O2 [cytosol] + NADH [cytosol] + PPi [cytosol] | several | - | SLC27A3 | -
HMR_1069No15: (No15) | 4.6296e-05 prot_Q4L235 [extracellular] + pmet_HMR_1069 [cytosol] → 10,11-epoxy-(4Z,7Z)-hexadecadienoic acid [cytosol] + acetyl-CoA [cytosol] + AMP [cytosol] + H+ [cytosol] + H2O2 [cytosol] + NADH [cytosol] + PPi [cytosol] | several | - | AASDH | -
HMR_1069No16: (No16) | 12.8601 prot_Q15067 [extracellular] + pmet_HMR_1069 [cytosol] → 10,11-epoxy-(4Z,7Z)-hexadecadienoic acid [cytosol] + acetyl-CoA [cytosol] + AMP [cytosol] + H+ [cytosol] + H2O2 [cytosol] + NADH [cytosol] + PPi [cytosol] | several | - | ACOX1 | -
HMR_1069No17: (No17) | 4.6296e-05 prot_Q96CM8 [extracellular] + pmet_HMR_1069 [cytosol] → 10,11-epoxy-(4Z,7Z)-hexadecadienoic acid [cytosol] + acetyl-CoA [cytosol] + AMP [cytosol] + H+ [cytosol] + H2O2 [cytosol] + NADH [cytosol] + PPi [cytosol] | several | - | ACSF2 | -
HMR_1069No18: (No18) | 4.6296e-05 prot_Q6P1M0 [extracellular] + pmet_HMR_1069 [cytosol] → 10,11-epoxy-(4Z,7Z)-hexadecadienoic acid [cytosol] + acetyl-CoA [cytosol] + AMP [cytosol] + H+ [cytosol] + H2O2 [cytosol] + NADH [cytosol] + PPi [cytosol] | several | - | SLC27A4 | -
HMR_1069No19: (No19) | 1.8769e-05 prot_P42765 [extracellular] + pmet_HMR_1069 [cytosol] → 10,11-epoxy-(4Z,7Z)-hexadecadienoic acid [cytosol] + acetyl-CoA [cytosol] + AMP [cytosol] + H+ [cytosol] + H2O2 [cytosol] + NADH [cytosol] + PPi [cytosol] | several | - | ACAA2 | -
HMR_1069No20: (No20) | 4.6296e-05 prot_Q4G176 [extracellular] + pmet_HMR_1069 [cytosol] → 10,11-epoxy-(4Z,7Z)-hexadecadienoic acid [cytosol] + acetyl-CoA [cytosol] + AMP [cytosol] + H+ [cytosol] + H2O2 [cytosol] + NADH [cytosol] + PPi [cytosol] | several | - | ACSF3 | -
HMR_1069No21: (No21) | 8.4175e-07 prot_Q86TX2 [extracellular] + pmet_HMR_1069 [cytosol] → 10,11-epoxy-(4Z,7Z)-hexadecadienoic acid [cytosol] + acetyl-CoA [cytosol] + AMP [cytosol] + H+ [cytosol] + H2O2 [cytosol] + NADH [cytosol] + PPi [cytosol] | several | - | ACOT1 | -
HMR_1069No22: (No22) | 4.5612e-06 prot_Q9UHK6 [extracellular] + pmet_HMR_1069 [cytosol] → 10,11-epoxy-(4Z,7Z)-hexadecadienoic acid [cytosol] + acetyl-CoA [cytosol] + AMP [cytosol] + H+ [cytosol] + H2O2 [cytosol] + NADH [cytosol] + PPi [cytosol] | several | - | AMACR | -
HMR_1068No2: (No2) | 1.5288e-07 prot_Q99714 [extracellular] + pmet_HMR_1068 [cytosol] → 12,13-epoxy-(6Z,9Z)-octadecadienoic acid [cytosol] + acetyl-CoA [cytosol] + AMP [cytosol] + H2O2 [cytosol] + NADH [cytosol] + PPi [cytosol] | several | - | HSD17B10 | -
HMR_1068No3: (No3) | 2.3837e-06 prot_P40939 [extracellular] + pmet_HMR_1068 [cytosol] → 12,13-epoxy-(6Z,9Z)-octadecadienoic acid [cytosol] + acetyl-CoA [cytosol] + AMP [cytosol] + H2O2 [cytosol] + NADH [cytosol] + PPi [cytosol] | several | - | HADHA | -
HMR_1068No4: (No4) | 12.8601 prot_O15254 [extracellular] + pmet_HMR_1068 [cytosol] → 12,13-epoxy-(6Z,9Z)-octadecadienoic acid [cytosol] + acetyl-CoA [cytosol] + AMP [cytosol] + H2O2 [cytosol] + NADH [cytosol] + PPi [cytosol] | several | - | ACOX3 | -
HMR_1068No5: (No5) | 8.4175e-07 prot_O00154 [extracellular] + pmet_HMR_1068 [cytosol] → 12,13-epoxy-(6Z,9Z)-octadecadienoic acid [cytosol] + acetyl-CoA [cytosol] + AMP [cytosol] + H2O2 [cytosol] + NADH [cytosol] + PPi [cytosol] | several | - | ACOT7 | -
HMR_1068No6: (No6) | 1.5964e-07 prot_O14734 [extracellular] + pmet_HMR_1068 [cytosol] → 12,13-epoxy-(6Z,9Z)-octadecadienoic acid [cytosol] + acetyl-CoA [cytosol] + AMP [cytosol] + H2O2 [cytosol] + NADH [cytosol] + PPi [cytosol] | several | - | ACOT8 | -
HMR_1068No7: (No7) | 8.4175e-07 prot_P49753 [extracellular] + pmet_HMR_1068 [cytosol] → 12,13-epoxy-(6Z,9Z)-octadecadienoic acid [cytosol] + acetyl-CoA [cytosol] + AMP [cytosol] + H2O2 [cytosol] + NADH [cytosol] + PPi [cytosol] | several | - | ACOT2 | -
HMR_1068No8: (No8) | 4.9017e-08 prot_P30084 [extracellular] + pmet_HMR_1068 [cytosol] → 12,13-epoxy-(6Z,9Z)-octadecadienoic acid [cytosol] + acetyl-CoA [cytosol] + AMP [cytosol] + H2O2 [cytosol] + NADH [cytosol] + PPi [cytosol] | several | - | ECHS1 | -
HMR_1068No9: (No9) | 4.6296e-05 prot_Q6PCB7 [extracellular] + pmet_HMR_1068 [cytosol] → 12,13-epoxy-(6Z,9Z)-octadecadienoic acid [cytosol] + acetyl-CoA [cytosol] + AMP [cytosol] + H2O2 [cytosol] + NADH [cytosol] + PPi [cytosol] | several | - | SLC27A1 | -
HMR_1068No10: (No10) | 1.4172e-06 prot_P51659 [extracellular] + pmet_HMR_1068 [cytosol] → 12,13-epoxy-(6Z,9Z)-octadecadienoic acid [cytosol] + acetyl-CoA [cytosol] + AMP [cytosol] + H2O2 [cytosol] + NADH [cytosol] + PPi [cytosol] | several | - | HSD17B4 | -
HMR_1068No11: (No11) | 1.8769e-05 prot_P55084 [extracellular] + pmet_HMR_1068 [cytosol] → 12,13-epoxy-(6Z,9Z)-octadecadienoic acid [cytosol] + acetyl-CoA [cytosol] + AMP [cytosol] + H2O2 [cytosol] + NADH [cytosol] + PPi [cytosol] | several | - | HADHB | -
HMR_1068No12: (No12) | 1.5288e-07 prot_Q16836 [extracellular] + pmet_HMR_1068 [cytosol] → 12,13-epoxy-(6Z,9Z)-octadecadienoic acid [cytosol] + acetyl-CoA [cytosol] + AMP [cytosol] + H2O2 [cytosol] + NADH [cytosol] + PPi [cytosol] | several | - | HADH | -
HMR_1068No13: (No13) | 0.0095785 prot_O14975 [extracellular] + pmet_HMR_1068 [cytosol] → 12,13-epoxy-(6Z,9Z)-octadecadienoic acid [cytosol] + acetyl-CoA [cytosol] + AMP [cytosol] + H2O2 [cytosol] + NADH [cytosol] + PPi [cytosol] | several | - | SLC27A2 | -